One subsystem of AGORA2 Clostridium cochlearium NCTC13027, a genome-scale metabolic model of Clostridium cochlearium NCTC13027, version 2.01: 18 reactions and 15 genes.

1. Acetyl Coenzyme A Synthetase, EC 6.2.1.1
   Acetate + ATP + CoA → Acetyl-CoA + AMP + Diphosphate  (cytosol)

2. alcohol dehydrogenase (ethanol), EC 1.1.1.1, 1.1.1.71
   Ethanol + NAD+ ⇌ Acetaldehyde + H+ + NADH  (cytosol)
   Genes: CKV72_RS03815

3. Enolase, EC 4.2.1.11
   D-Glycerate 2-phosphate ⇌ H2O + Phosphoenolpyruvate  (cytosol)
   Genes: eno

4. Pyruvate Kinase, EC 2.7.1.40
   ADP + H+ + Phosphoenolpyruvate → ATP + Pyruvate  (cytosol)
   Genes: pyk

5. L-Lactate Dehydrogenase, EC 1.1.1.27
   L-lactate + NAD+ ⇌ H+ + NADH + Pyruvate  (cytosol)
   Genes: CKV72_RS08475

6. Pyruvate,phosphate dikinase., EC 2.7.9.1
   ATP + phosphate + Pyruvate → AMP + H+ + Phosphoenolpyruvate + Diphosphate  (cytosol)
   Genes: ppdK

7. alpha-D-Glucose 6-phosphate ketol-isomerase, EC 5.3.1.9
   D-Glucose 6-phosphate ⇌ beta-D-glucose 6-phosphate  (cytosol)
   Genes: CKV72_RS10135

8. beta-D-Glucose 6-phosphate ketol-isomerase, EC 5.3.1.9
   beta-D-glucose 6-phosphate ⇌ D-Fructose 6-phosphate  (cytosol)
   Genes: CKV72_RS10135

9. Phosphofructokinase, EC 2.7.1.11
   ATP + D-Fructose 6-phosphate → ADP + D-Fructose 1,6-bisphosphate + H+  (cytosol)
   Genes: pfkA

10. Fructose-Bisphosphate Aldolase, EC 4.1.2.13
   D-Fructose 1,6-bisphosphate ⇌ Dihydroxyacetone phosphate + Glyceraldehyde 3-phosphate  (cytosol)
   Genes: fba

11. Triose-Phosphate Isomerase, EC 5.3.1.1
   Dihydroxyacetone phosphate ⇌ Glyceraldehyde 3-phosphate  (cytosol)
   Genes: tpiA

12. Glyceraldehyde-3-Phosphate Dehydrogenase, EC 1.2.1.12, 1.2.1.59
   Glyceraldehyde 3-phosphate + NAD+ + phosphate ⇌ 3-Phospho-D-glyceroyl phosphate + H+ + NADH  (cytosol)
   Genes: gap

13. Phosphoglycerate Kinase, EC 2.7.2.3
   3-Phospho-D-glycerate + ATP ⇌ 3-Phospho-D-glyceroyl phosphate + ADP  (cytosol)
   Genes: CKV72_RS01170

14. Fructose-Bisphosphatase, EC 3.1.3.11
   D-Fructose 1,6-bisphosphate + H2O → D-Fructose 6-phosphate + phosphate  (cytosol)
   Genes: glpX or CKV72_RS02415

15. Glucose-6-Phosphate Isomerase, EC 5.3.1.9
   D-Glucose 6-phosphate ⇌ D-Fructose 6-phosphate  (cytosol)
   Genes: CKV72_RS10135

16. pyruvate dehydrogenase (dihydrolipoamide dehydrogenase), EC 1.8.1.4
   dihydrolipoamide + NAD+ → H+ + lipoamide + NADH  (cytosol)
   Genes: CKV72_RS08745

17. Phosphofructokinase, EC 2.7.1.11
   ATP + D-Tagatose 6-phosphate → ADP + H+ + D-Tagatose 1,6-biphosphate  (cytosol)
   Genes: pfkA

18. Phosphoglycerate Mutase, EC 5.4.2.1, 5.4.2.11, 5.4.2.12
   D-Glycerate 2-phosphate ⇌ 3-Phospho-D-glycerate  (cytosol)
   Genes: gpmI

Genes: CKV72_RS03815, eno, fba, glpX, CKV72_RS02415, CKV72_RS10135, gap, CKV72_RS08475, CKV72_RS08745, pfkA, CKV72_RS01170, gpmI, ppdK, pyk, tpiA

Subsystem: Glycolysis/gluconeogenesis